Carbon fixation in photosynthetic organisms in Equus caballus
Subsystem of Path2Models BMID000000140317, a genome-scale metabolic model of Equus caballus. It holds 18 reactions and 32 genes.
The model assigns no subsystems; reactions are grouped by the KEGG pathway of their KEGG reaction, so a group may be only a fragment of its pathway. Arrows are two-way because the pipeline did not curate directions.

1. D-fructose-1,6-bisphosphate D-glyceraldehyde-3-phosphate-lyase (glycerone-phosphate-forming), EC 4.1.2.13
   D-fructofuranose 1,6-bisphosphate(4-) <-> D-glyceraldehyde 3-phosphate + glycerone phosphate  (intracellular)
   Genes: ALDOB or ALDOC or ALDOA
   KEGG R01068, R01070

2. D-glyceraldehyde-3-phosphate:NAD+ oxidoreductase (phosphorylating), EC 1.2.1.12, 1.2.1.13, 1.2.1.59
   H(+) + NADH(2-) + 3-phosphonato-D-glyceroyl phosphate(4-) <-> D-glyceraldehyde 3-phosphate + NAD(+) + phosphate  (intracellular)
   Genes: GAPDH or 100050395 or GAPDHS or LOC100054877
   KEGG R01061

3. D-glyceraldehyde-3-phosphate aldose-ketose-isomerase, EC 5.3.1.1
   glycerone phosphate <-> D-glyceraldehyde 3-phosphate  (intracellular)
   Genes: TPI1
   KEGG R01015

4. Sedoheptulose-7-phosphate:D-glyceraldehyde-3-phosphate glycolaldehyde transferase, EC 2.2.1.1
   sedoheptulose 7-phosphate(2-) + D-glyceraldehyde 3-phosphate <-> D-xylulose 5-phosphate(2-) + D-ribose 5-phosphate  (intracellular)
   Genes: TKT or TKTL1 or TKTL2
   KEGG R01641

5. D-ribose-5-phosphate aldose-ketose-isomerase, EC 5.3.1.20, 5.3.1.6
   D-ribulose 5-phosphate(2-) <-> D-ribose 5-phosphate  (intracellular)
   Genes: RPIA
   KEGG R01056

6. D-Ribulose-5-phosphate 3-epimerase, EC 5.1.3.1
   D-xylulose 5-phosphate(2-) <-> D-ribulose 5-phosphate(2-)  (intracellular)
   Genes: RPE
   KEGG R01529

7. D-Fructose 6-phosphate:D-glyceraldehyde-3-phosphate glycolaldehyde transferase, EC 2.2.1.1
   D-xylulose 5-phosphate(2-) + D-erythrose 4-phosphate(2-) <-> D-glyceraldehyde 3-phosphate + beta-D-fructofuranose 6-phosphate(2-)  (intracellular)
   Genes: TKT or TKTL1 or TKTL2
   KEGG R01067, R01830

8. D-glyceraldehyde-3-phosphate:NADP+ oxidoreductase (phosphorylating), EC 1.2.1.13, 1.2.1.59
   H(+) + 3-phosphonato-D-glyceroyl phosphate(4-) + NADPH <-> NADP(+) + D-glyceraldehyde 3-phosphate + phosphate  (intracellular)
   Genes: GAPDH or 100050395 or GAPDHS or LOC100054877
   KEGG R01063

9. (S)-Malate:NADP+ oxidoreductase(oxaloacetate-decarboxylating), EC 1.1.1.38, 1.1.1.39, 1.1.1.40, 4.1.1.3
   CO(2) + pyruvate + NADPH <-> NADP(+) + (S)-malate  (intracellular)
   Genes: ME3 or ME1
   KEGG R00216

10. (S)-malate:NAD+ oxidoreductase, EC 1.1.1.299, 1.1.1.37, 1.1.1.38
   H(+) + NADH(2-) + oxaloacetate <-> NAD(+) + (S)-malate  (intracellular)
   Genes: MDH1 or MDH2
   KEGG R00342

11. (S)-malate:NAD+ oxidoreductase (decarboxylating), EC 1.1.1.38, 1.1.1.39, 1.1.1.40, 4.1.1.3
   NAD(+) + (S)-malate <-> NADH(2-) + CO(2) + pyruvate  (intracellular)
   Genes: ME2 or ME3 or ME1
   KEGG R00214

12. ATP:oxaloacetate carboxy-lyase (transphosphorylating;phosphoenolpyruvate-forming), EC 4.1.1.49
   CO(2) + ADP + phosphoenolpyruvate <-> ATP + oxaloacetate  (intracellular)
   Genes: PCK2 or PCK1
   KEGG R00341

13. L-Aspartate:2-oxoglutarate aminotransferase, EC 2.6.1.1
   oxaloacetate + L-glutamate <-> 2-oxoglutarate + L-aspartate(1-)  (intracellular)
   Genes: GOT2 or GOT1 or GPT2
   KEGG R00355

14. L-Alanine:2-oxoglutarate aminotransferase, EC 2.6.1.2
   pyruvate + L-glutamate <-> 2-oxoglutarate + L-alanine zwitterion  (intracellular)
   Genes: GPT2 or AGXT2 or AGXT or GOT2 or GOT1
   KEGG R00258

15. phosphate:oxaloacetate carboxy-lyase (adding phosphate;phosphoenolpyruvate-forming), EC 4.1.1.31
   H(+) + oxaloacetate + phosphate <-> CO(2) + H2O + phosphoenolpyruvate  (intracellular)
   Genes: PCK2 or PCK1
   KEGG R00345

16. D-Fructose-1,6-bisphosphate 1-phosphohydrolase, EC 3.1.3.11
   H2O + D-fructofuranose 1,6-bisphosphate(4-) <-> beta-D-fructofuranose 6-phosphate(2-) + phosphate  (intracellular)
   Genes: FBP2 or FBP1 or PFKM or PFKL or PFKP
   KEGG R00762, R04780

17. Sedoheptulose 1,7-bisphosphate D-glyceraldehyde-3-phosphate-lyase, EC 4.1.2.-, 4.1.2.13
   D-erythrose 4-phosphate(2-) + glycerone phosphate <-> sedoheptulose 1,7-bisphosphate(4-)  (intracellular)
   Genes: ALDOB or ALDOC or ALDOA
   KEGG R01829

18. ATP:3-phospho-D-glycerate 1-phosphotransferase, EC 2.7.2.3
   3-phosphonato-D-glyceroyl phosphate(4-) + ADP <-> 3-phospho-D-glycerate + ATP  (intracellular)
   Genes: PGK2 or PGK1
   KEGG R01512

Genes: ALDOB, ALDOC, ALDOA, GAPDH, 100050395, GAPDHS, LOC100054877, TPI1, FBP2, FBP1, PFKM, PFKL, PFKP, PGK2, PGK1, MDH1, MDH2, TKT, TKTL1, TKTL2, RPIA, RPE, GOT2, GOT1, GPT2, AGXT2, AGXT, ME2, ME3, ME1, PCK2, PCK1